Ehlers-Danlos syndrome arthrochalasia type 1
Mus musculus, Rat Genome Database disease ontology annotations

An Ehlers-Danlos syndrome that is characterized by hypermobility in infants with dislocations of both hips at birth and has material basis in heterozygous mutation in the COL1A1 gene on chromosome 17q21.

Identifier: DOID:0080727
Synonyms: Arthrochalasis Multiplex Congenita; EDS7A; EDS VIIA; EDS VII, Mutant Procollagen Type; Ehlers-Danlos syndrome, arthrochalasia type; Ehlers-Danlos syndrome, type 7A
Parent terms: is a autosomal dominant disease; is a Ehlers-Danlos Syndrome Type 7
Evidence codes: ISO sequence orthology

Genes annotated directly (4):
- Col1a1 (collagen, type I, alpha 1): ISO from CTD; ISO from OMIM; ISO from ClinVar PMID:10739762; 1 more
- Col1a2 (collagen, type I, alpha 2): ISO from ClinVar PMID:12362985; ISO from ClinVar PMID:25441681
- Col5a1 (collagen, type V, alpha 1): ISO from ClinVar PMID:10471441
- Col5a2 (collagen, type V, alpha 2): ISO from ClinVar PMID:17576681; ISO from ClinVar PMID:25741868
